# DNA replication pathway

Organism: Sus scrofa
Source: Rat Genome Database Pathway Ontology annotations
Evidence codes: ISO sequence orthology

Genes annotated directly (2):
- TREX1 (three prime repair exonuclease 1): ISO PMID:11721054
- BLM (BLM RecQ like helicase): ISO PMID:10825162

Identifier: PW:0000098
Parent terms: is a pathway pertinent to DNA replication and repair, cell cycle, maintenance of genomic integrity, RNA and protein biosynthesis
